EMBL GEMs Aliiglaciecola lipolytica E3: Tyrosine, Tryptophan, and Phenylalanine Metabolism
Organism: Aliiglaciecola lipolytica E3
20 reactions and 20 genes.
The model file names no subsystems; reactions are grouped by the subsystem or pathway that their identifiers have in BiGG, VMH, KEGG or MetaCyc, so a group may be only a fragment of its pathway.

reaction | equation | compartment | EC | gene rule | PMID
DDPA: 3-deoxy-D-arabino-heptulosonate 7-phosphate synthetase | D-Erythrose 4-phosphate + H2O + Phosphoenolpyruvate -> 2-Dehydro-3-deoxy-D-arabino-heptonate 7-phosphate + Phosphate | cytosol | 2.5.1.54 | WP_008842775.1 or WP_008845084.1 | -
DHQS: 3-dehydroquinate synthase | 2-Dehydro-3-deoxy-D-arabino-heptonate 7-phosphate -> 3-Dehydroquinate + Phosphate | cytosol | 4.2.3.4 | WP_008845863.1 | -
DHQTi: 3-dehydroquinate dehydratase, irreversible | 3-Dehydroquinate -> 3-Dehydroshikimate + H2O | cytosol | 4.2.1.10 | WP_040523500.1 | -
SHK3Dr: Shikimate dehydrogenase | 3-Dehydroshikimate + H+ + Nicotinamide adenine dinucleotide phosphate - reduced <-> Nicotinamide adenine dinucleotide phosphate + Shikimate | cytosol | 1.1.1.282 | WP_008842531.1 | -
SHKK: Shikimate kinase | ATP + Shikimate -> ADP + H+ + Shikimate 5-phosphate | cytosol | 2.7.1.71 | WP_008845864.1 | -
PSCVT: 3-phosphoshikimate 1-carboxyvinyltransferase | Phosphoenolpyruvate + Shikimate 5-phosphate <-> 5-O-(1-Carboxyvinyl)-3-phosphoshikimate + Phosphate | cytosol | 2.5.1.19 | WP_008842694.1 | -
CHORS: Chorismate synthase | 5-O-(1-Carboxyvinyl)-3-phosphoshikimate -> Chorismate + Phosphate | cytosol | 4.2.3.5 | WP_008843261.1 | -
ANS: Anthranilate synthase | Chorismate + L-Glutamine -> Anthranilate + L-Glutamate + H+ + Pyruvate | cytosol | 4.1.3.27 | WP_008845553.1 or (WP_008844507.1 and WP_040522567.1) | -
ANPRT: Anthranilate phosphoribosyltransferase | Anthranilate + 5-Phospho-alpha-D-ribose 1-diphosphate -> Diphosphate + N-(5-Phospho-D-ribosyl)anthranilate | cytosol | 2.4.2.18 | WP_008844834.1 or WP_040522567.1 | -
PRAIi: Phosphoribosylanthranilate isomerase (irreversible) | N-(5-Phospho-D-ribosyl)anthranilate -> 1-(2-Carboxyphenylamino)-1-deoxy-D-ribulose 5-phosphate | cytosol | 5.3.1.24 | WP_008844510.1 | -
IGPS: Indole-3-glycerol-phosphate synthase | 1-(2-Carboxyphenylamino)-1-deoxy-D-ribulose 5-phosphate + H+ -> C'-(3-Indolyl)-glycerol 3-phosphate + CO2 + H2O | cytosol | 4.1.1.48 | WP_008844510.1 | -
TRPS1: Tryptophan synthase (indoleglycerol phosphate) | C'-(3-Indolyl)-glycerol 3-phosphate + L-Serine -> Glyceraldehyde 3-phosphate + H2O + L-Tryptophan | cytosol | 4.2.1.20 | WP_008844511.1 and WP_008844512.1 | -
TRPS3: Tryptophan synthase (indoleglycerol phosphate) | C'-(3-Indolyl)-glycerol 3-phosphate -> Glyceraldehyde 3-phosphate + Indole | cytosol | 4.2.1.20 | WP_008844511.1 and WP_008844512.1 | -
TRPS2: Tryptophan synthase (indole) | Indole + L-Serine -> H2O + L-Tryptophan | cytosol | 4.2.1.20 | WP_008844511.1 and WP_008844512.1 | -
PHETA1: Phenylalanine transaminase | 2-Oxoglutarate + L-Phenylalanine <-> L-Glutamate + Phenylpyruvate | cytosol | 2.6.1.9 | WP_008844699.1 or WP_008845531.1 | -
TYRTA: Tyrosine transaminase | 2-Oxoglutarate + L-Tyrosine <-> 3-(4-Hydroxyphenyl)pyruvate + L-Glutamate | cytosol | 2.6.1.1, 2.6.1.5, 2.6.1.57 | WP_008844699.1 or WP_008845531.1 | -
IOR2b: Indolepyruvate ferredoxin oxidoreductase (phenylpyvurate) | Coenzyme A + Phenylpyruvate + Ferredoxin (oxidized form 4:2) <-> CO2 + H+ + Phenylacetyl-CoA + Ferredoxin (reduced form 4:2) | cytosol | - | - | -
CHORM: Chorismate mutase | Chorismate -> Prephenate | cytosol | 5.4.99.5 | WP_008845085.1 or WP_008845086.1 | -
PPND: Prephenate dehydrogenase | Nicotinamide adenine dinucleotide + Prephenate -> 3-(4-Hydroxyphenyl)pyruvate + CO2 + Nicotinamide adenine dinucleotide - reduced | cytosol | 1.3.1.12 | WP_008845085.1 | -
PPNDH: Prephenate dehydratase | H+ + Prephenate -> CO2 + H2O + Phenylpyruvate | cytosol | 4.2.1.91 | WP_008844261.1 or WP_008845086.1 | -